L-arginine degradation via AST pathway in Hyphococcus luteus

Class: Amino-acid degradation. Proteins placed by automatic annotation (unreviewed entries).

Sub-pathway: L-glutamate and succinate from L-arginine
Step 2 of 5: N-succinylarginine dihydrolase (EC 3.5.3.23). Genes: astB (CW354_21380, A0A2S7JZ59)
  N(2)-succinyl-L-arginine + 2 H2O + 2 H(+) = N(2)-succinyl-L-ornithine + 2 NH4(+) + CO2 [RHEA:19533]
Step 4 of 5: succinylglutamate-semialdehyde dehydrogenase (EC 1.2.1.71). Genes: astD (CW354_21390, A0A2S7JZ18)
  N-succinyl-L-glutamate 5-semialdehyde + NAD(+) + H2O = N-succinyl-L-glutamate + NADH + 2 H(+) [RHEA:10812]
